N(7)-methylguanine-tRNA biosynthesis in Dorea formicigenerans

Class: tRNA modification. Proteins placed by automatic annotation (unreviewed entries).

Member: tRNA (guanine(46)-N(7))-methyltransferase (EC 2.1.1.33). Genes: trmB (DXB12_10535, A0A3E5GS59)
  guanosine(46) in tRNA + S-adenosyl-L-methionine = N(7)-methylguanosine(46) in tRNA + S-adenosyl-L-homocysteine [RHEA:42708]
